MapMan bin: Amino acid metabolism > biosynthesis > aspartate family > aspartate-derived amino acids
Species: Aegilops tauschii
Database: MapMan bin assignment (PLAZA 5.0)
Identifier: 4.1.2.2
Parent bin: Amino acid metabolism > biosynthesis > aspartate family
Child terms with annotated genes: Amino acid metabolism > biosynthesis > aspartate family > aspartate-derived amino acids > aspartate kinase (4); Amino acid metabolism > biosynthesis > aspartate family > aspartate-derived amino acids > aspartate-semialdehyde dehydrogenase (1); Amino acid metabolism > biosynthesis > aspartate family > aspartate-derived amino acids > lysine (7); Amino acid metabolism > biosynthesis > aspartate family > aspartate-derived amino acids > bifunctional homoserine dehydrogenase and aspartate kinase (1); Amino acid metabolism > biosynthesis > aspartate family > aspartate-derived amino acids > homoserine kinase (2); Amino acid metabolism > biosynthesis > aspartate family > aspartate-derived amino acids > methionine (19); Amino acid metabolism > biosynthesis > aspartate family > aspartate-derived amino acids > threonine (2); Amino acid metabolism > biosynthesis > aspartate family > aspartate-derived amino acids > isoleucine (11)

Amino acid metabolism > biosynthesis > aspartate family > aspartate-derived amino acids > aspartate kinase (4):
AET5Gv21098400, AET5Gv21187300, AET3Gv20979400, AET6Gv20930700

Amino acid metabolism > biosynthesis > aspartate family > aspartate-derived amino acids > aspartate-semialdehyde dehydrogenase (1):
AET5Gv20922000

Amino acid metabolism > biosynthesis > aspartate family > aspartate-derived amino acids > lysine (7):
- AET7Gv21138300
- AET4Gv20571500
- AET6Gv20318800
- AET2Gv21124400
- AET2Gv20886400
- AET5Gv20228600
- AET1Gv20230700

Amino acid metabolism > biosynthesis > aspartate family > aspartate-derived amino acids > bifunctional homoserine dehydrogenase and aspartate kinase (1):
AET5Gv20441500

Amino acid metabolism > biosynthesis > aspartate family > aspartate-derived amino acids > homoserine kinase (2):
- AET2Gv21039500
- AET6Gv21012900

Amino acid metabolism > biosynthesis > aspartate family > aspartate-derived amino acids > methionine (19):
AET7Gv20062700 AET4Gv20162100 AET4Gv20022400 AET2Gv21188900 AET7Gv20354800 AET4Gv20604700 AET4Gv20678300 AET2Gv20107300 AET2Gv20107200 AET5Gv20257900 AET1Gv20904600 AET3Gv20181900 AET3Gv20984700 AET5Gv20081900 AET5Gv20157600 AET7Gv20104500 AET1Gv20032100 AET4Gv20370900 AET4Gv20226400

Amino acid metabolism > biosynthesis > aspartate family > aspartate-derived amino acids > threonine (2):
- AET1Gv20896400
- AET3Gv20629700

Amino acid metabolism > biosynthesis > aspartate family > aspartate-derived amino acids > isoleucine (11):
AET1Gv20472300 AET1Gv20529200 AET1Gv20981300 AET2Gv20474300 AET2Gv20905100 AET4Gv20176300 AET4Gv20593400 AET4Gv20835200 AET6Gv20579800 AET6Gv20724500 AET7Gv20678000
